Folate biosynthesis - Proteiniborus sp. MB09-C3
KEGG pathway prom00790
Organism: Proteiniborus sp. MB09-C3 (Prokaryotes > Bacteria > Clostridia > Proteiniborus)
Derived from the reference map by orthology, which does not show that the pathway is active here.
Only part of this genome's gene assignments is listed here.
Class: Metabolism > Metabolism of cofactors and vitamins

Tetrahydrofolate biosynthesis, GTP => THF (module M00126, partly present):
1) GTP => Formamidopyrimidine nucleoside triphosphate. GTP + H2O <=> Formamidopyrimidine nucleoside triphosphate (R00428, EC 3.5.4.16). Catalysed by GTP cyclohydrolase IA: folE (QO263_06520).
2) Formamidopyrimidine nucleoside triphosphate => 2,5-Diaminopyrimidine nucleoside triphosphate. Formamidopyrimidine nucleoside triphosphate + H2O <=> 2,5-Diaminopyrimidine nucleoside triphosphate + Formate (R05046, EC 3.5.4.16). Catalysed by GTP cyclohydrolase IA: folE.
3) 2,5-Diaminopyrimidine nucleoside triphosphate <=> 2,5-Diamino-6-(5'-triphosphoryl-3',4'-trihydroxy-2'-oxopentyl)-amino-4-oxopyrimidine (R05048, EC 3.5.4.16). Catalysed by GTP cyclohydrolase IA: folE.
4) 2,5-Diamino-6-(5'-triphosphoryl-3',4'-trihydroxy-2'-oxopentyl)-amino-4-oxopyrimidine => 7,8-Dihydroneopterin 3'-triphosphate. 7,8-Dihydroneopterin 3'-triphosphate + H2O <=> 2,5-Diamino-6-(5'-triphosphoryl-3',4'-trihydroxy-2'-oxopentyl)-amino-4-oxopyrimidine (R04639, EC 3.5.4.16). Catalysed by GTP cyclohydrolase IA: folE.
5) 7,8-Dihydroneopterin 3'-triphosphate => Dihydroneopterin phosphate. 7,8-Dihydroneopterin 3'-triphosphate + H2O <=> Dihydroneopterin phosphate + Diphosphate (R04638, EC 3.6.1.67). Catalysed by dihydroneopterin triphosphate diphosphatase: QO263_08025.
6) Dihydroneopterin phosphate => 7,8-Dihydroneopterin. Reaction R04621.
7) 7,8-Dihydroneopterin => 6-(Hydroxymethyl)-7,8-dihydropterin. 7,8-Dihydroneopterin <=> Glycolaldehyde + 6-(Hydroxymethyl)-7,8-dihydropterin (R03504, EC 4.1.2.25). Catalysed by 7,8-dihydroneopterin aldolase/epimerase/oxygenase: folB (QO263_06530).
8) 6-(Hydroxymethyl)-7,8-dihydropterin => 6-Hydroxymethyl-7,8-dihydropterin diphosphate. ATP + 6-(Hydroxymethyl)-7,8-dihydropterin <=> AMP + 6-Hydroxymethyl-7,8-dihydropterin diphosphate (R03503, EC 2.7.6.3). Catalysed by 2-amino-4-hydroxy-6-hydroxymethyldihydropteridine diphosphokinase: folK (QO263_06535).
9) From the product of step 7: 6-(Hydroxymethyl)-7,8-dihydropterin => Dihydropteroate. 6-(Hydroxymethyl)-7,8-dihydropterin + 4-Aminobenzoate <=> Dihydropteroate + H2O (R03066, EC 2.5.1.15). Catalysed by dihydropteroate synthase: folP (QO263_06525).
10) From the product of step 8: 6-Hydroxymethyl-7,8-dihydropterin diphosphate => Dihydropteroate. 6-Hydroxymethyl-7,8-dihydropterin diphosphate + 4-Aminobenzoate <=> Diphosphate + Dihydropteroate (R03067, EC 2.5.1.15). Catalysed by dihydropteroate synthase: folP.
11) Dihydropteroate => Dihydrofolate. Reaction R02237.
12) Dihydrofolate <=> Tetrahydrofolate. Reaction R00936 or R00939.

Further reactions:
* GTP => (8S)-3',8-Cyclo-7,8-dihydroguanosine 5'-triphosphate. GTP + S-Adenosyl-L-methionine + Reduced acceptor <=> (8S)-3',8-Cyclo-7,8-dihydroguanosine 5'-triphosphate + 5'-Deoxyadenosine + L-Methionine + Acceptor (R09394, EC 4.1.99.22). Catalysed by GTP 3',8-cyclase: moaA (QO263_02315).
* (8S)-3',8-Cyclo-7,8-dihydroguanosine 5'-triphosphate => Precursor Z. (8S)-3',8-Cyclo-7,8-dihydroguanosine 5'-triphosphate + H2O <=> Precursor Z + Diphosphate (R11372, EC 4.6.1.17). Catalysed by cyclic pyranopterin monophosphate synthase: moaC (QO263_02310).
* 7,8-Dihydroneopterin => 7,8-Dihydroxanthopterin. 7,8-Dihydroneopterin + Oxygen <=> 7,8-Dihydroxanthopterin + Formate + Glycolaldehyde (R11037, EC 1.13.11.81). Catalysed by 7,8-dihydroneopterin aldolase/epimerase/oxygenase: folB.
* 7,8-Dihydroneopterin <=> 7,8-Dihydromonapterin (R11073, EC 5.1.99.8). Catalysed by 7,8-dihydroneopterin aldolase/epimerase/oxygenase: folB.
* Molybdoenzyme molybdenum cofactor => Cytidylyl molybdenum cofactor. Molybdoenzyme molybdenum cofactor + CTP <=> Cytidylyl molybdenum cofactor + Diphosphate (R11582, EC 2.7.7.76). Catalysed by molybdenum cofactor cytidylyltransferase: mocA (QO263_02160).
